Organism: Mimulus guttatus
Source: MguttatusCyc enzyme list, placed on PMN pathways by enzyme name (computationally predicted pathway/genome database)

Reactions in order:
1. (indol-3-yl)acetate + L-phenylalanine + ATP => H+ + indole-3-acetyl-phenylalanine + AMP + diphosphate (EC 6.3)
   enzyme: indole-3-acetyl-phenylalanine synthetase, encoded by Migut.L00188, Migut.D00193, Migut.O00417, Migut.O00418, Migut.B00405, Migut.M01835, Migut.N02078, Migut.N01155, Migut.H01879
2. (indol-3-yl)acetate + L-valine + ATP => H+ + indole-3-acetyl-valine + AMP + diphosphate (EC 6.3)
   enzyme: indole-3-acetyl-valine synthetase, encoded by Migut.L00188, Migut.O00417, Migut.B00405, Migut.M01835, Migut.N02078, Migut.N01155, Migut.H01879
3. (indol-3-yl)acetate + L-glutamine + ATP => H+ + indole-3-acetyl-glutamine + AMP + diphosphate (EC 6.3)
   enzyme: indole-3-acetyl-glutamine synthetase, encoded by Migut.D00193, Migut.O00418, Migut.M01835, Migut.H01879
   follows step 1
4. (indol-3-yl)acetate + L-glutamate + ATP => H+ + indole-3-acetyl-glutamate + AMP + diphosphate (EC 6.3)
   enzyme: indole-3-acetyl-glutamate synthetase, encoded by Migut.L00188, Migut.D00193, Migut.O00417, Migut.O00418, Migut.B00405, Migut.M01835, Migut.N02078, Migut.N01155, Migut.H01879
   follows step 1, 2
5. (indol-3-yl)acetate + L-aspartate + ATP => H+ + indole-3-acetyl-L-aspartate + AMP + diphosphate (EC 6.3)
   enzyme: indole-3-acetyl-aspartate synthetase, encoded by Migut.L00188, Migut.D00193, Migut.O00417, Migut.O00418, Migut.B00405, Migut.M01835, Migut.N02078, Migut.N01155, Migut.H01879
   follows step 1, 2, 3
6. (indol-3-yl)acetate + L-alanine + ATP => H+ + indole-3-acetyl-L-alanine + AMP + diphosphate (EC 6.3)
   enzyme: indole-3-acetyl-alanine synthetase, encoded by Migut.D00193, Migut.M01835, Migut.H01879
   follows step 1, 2, 3, 4
7. (indol-3-yl)acetate + L-leucine + ATP => H+ + indole-3-acetyl-L-leucine + diphosphate + AMP (EC 6.3)
   no enzyme is linked to this step in the database
   follows step 1, 2, 3, 4, 5

Genes (9): Migut.L00188, Migut.D00193, Migut.O00417, Migut.O00418, Migut.B00405, Migut.M01835, Migut.N02078, Migut.N01155, Migut.H01879

This is the pathway indole-3-acetate inactivation VIII

Identifier: PWY-6219
Synonyms: IAA-amino acid conjugate biosynthesis; indole-3-acetyl-amino acid conjugate biosynthesis; IAA-amide conjugate biosynthesis
Pathway class: Indole-3-acetate Inactivation
Evidence in the reference record: experimental
References: PMID 15659623

Summary (from the reference record of this pathway):
Indole-3-acetic acid (IAA), a prevalent form of auxin, is an important phytohormone that affects many aspects of plant development throughout the whole plant life cycle. IAA also plays a crucial role in allowing plants to respond to the biotic and abiotic stimuli they encounter [PMID 15749753]. IAA is subject to a number of biochemical modifications that regulate its activity and allow plants to fine tune their levels of active auxin [PMID 15749753]. IAA can be conjugated to a number of amino acids through the activity of enzymes with structural similarity to the firefly luciferase family of adenylate forming enzymes [PMID 15659623]. Some of these amino acid modifications can be reversed through the activity of amido hydrolases [PMID 7792259, 10072397], suggesting that some compounds, such as IAA-alanine and IAA-leucine, are storage forms of auxin that can be metabolized to contribute to the pool of free auxin [PMID 15659623]. Other IAA-amino acid conjugates, such as IAA-aspartate, are targeted for further breakdown ([PMID 9733548] (see indole-3-acetate degradation IV) and act as intermediates in IAA catabolic pathways. Given the importance of auxin homeostatic maintenance, the transcripts encoding several IAA-amido synthetases are up-regulated in response to applications of free auxin (rev in [PMID 15659623]). Together with an array of other IAA-based modification pathways (see superpathway of indole-3-acetate conjugate biosynthesis), IAA-amino acid conjugation appears to play a vital role in regulating the active levels of a potent phytohormone.
